Short day regulated expression of florigens

Organism: Corchorus capsularis
Source: Plant Reactome R-CCP-8934108; GO: inflorescence development (GO:0010229)

Inferred computationally, by protein orthology, from the curated rice pathway; names of forms and residue numbers follow that pathway's proteins.

Part of: Inflorescence development

Steps, following the curated links (steps without a link are placed after those that make their inputs):

1. Expression of LF
Outputs: CCACVL1_18582
Takes place in: nucleoplasm
Inhibitors (-): LC2:VIL2
Where:
  LC2:VIL2 = complex of CCACVL1_18075, Ghost homologue of VIL2

2. Expression of Hd1 under short day photoperiod
Outputs: CCACVL1_29126
Takes place in: nucleoplasm
Inhibitors (-): CCACVL1_18582
Followed by: step 3

3. Expression of Ghd8 under short day photoperiod
Outputs: CCACVL1_26865
Takes place in: nucleoplasm
Activators (+): CCACVL1_29126

4. Homodimerization of HAF1
Equation: 2 Homologues of HAF1 => HAF1 homodimer
Takes place in: nucleoplasm
Where:
  Homologues of HAF1 = any of CCACVL1_16977, CCACVL1_14032
  HAF1 homodimer = complex of 2 Homologues of HAF1

5. Binding of HAF1 to Hd1
Equation: HAF1 homodimer + CCACVL1_29126 => Hd1:HAF1
Takes place in: nucleoplasm
Catalysed by: HAF1 homodimer, ubiquitin protein ligase activity
Where:
  Hd1:HAF1 = complex of HAF1 homodimer, CCACVL1_29126

6. Ubiquitin mediated degradation of Hd1
Equation: Hd1:HAF1 => CCACVL1_29126 {ubiquitinylated lysine}
Takes place in: nucleoplasm

7. Expression of COL13
Outputs: CCACVL1_14759
Takes place in: nucleoplasm
Activators (+): CCACVL1_28594

Genes (8): CCACVL1_14032, CCACVL1_14759, CCACVL1_16977, CCACVL1_18075, CCACVL1_18582, CCACVL1_26865, CCACVL1_28594, CCACVL1_29126